A KEGG organism pathway
Organism: Sphingomonas alpina (Prokaryotes > Bacteria > Alphaproteobacteria > Sphingomonas)
Genes are placed on KEGG's reference pathway by orthology. The organism may not use every step.

Genes
  nth (H3Z74_01180): endonuclease III [K10773; EC 3.2.2.-, 4.2.99.18]
  H3Z74_21265: endonuclease [K10773; EC 3.2.2.-, 4.2.99.18]
  ung (H3Z74_21260): uracil-DNA glycosylase [K03648; EC 3.2.2.27]
  H3Z74_23015: A/G-specific adenine glycosylase [K03575; EC 3.2.2.31]
  mutM (H3Z74_12565): bifunctional DNA-formamidopyrimidine glycosylase/DNA-(apurinic or apyrimidinic site) lyase [K10563; EC 3.2.2.23, 4.2.99.18]
  H3Z74_02835: DNA-3-methyladenine glycosylase 2 family protein [K01247; EC 3.2.2.21]
  H3Z74_07600: DNA-3-methyladenine glycosylase I [K01246; EC 3.2.2.20]
  H3Z74_08725: uracil-DNA glycosylase [K21929; EC 3.2.2.27]
  H3Z74_19790: uracil-DNA glycosylase [K21929; EC 3.2.2.27]
  H3Z74_22935: UdgX family uracil-DNA binding protein [K21929; EC 3.2.2.27]
  xth (H3Z74_04880): exodeoxyribonuclease III [K01142; EC 3.1.11.2]
  H3Z74_20785: exodeoxyribonuclease III [K01142; EC 3.1.11.2]
  polA (H3Z74_20980): DNA polymerase I [K02335; EC 2.7.7.7]
  ligA (H3Z74_01340): NAD-dependent DNA ligase LigA [K01972; EC 6.5.1.2]

The pathway described above: Base excision repair - Sphingomonas alpina
KEGG pathway spap03410
Class: Genetic Information Processing > Replication and repair
